RNA biosynthesis > RNA polymerase III-dependent transcription > TFIIIf transcription factor heterodimer > large subunit
Eragrostis curvula, MapMan bin assignment (PLAZA 5.0)

Identifier: 15.4.6.2
Parent bin: RNA biosynthesis > RNA polymerase III-dependent transcription > TFIIIf transcription factor heterodimer

Genes assigned to this bin (4):
EJB05_18151, EJB05_18162, EJB05_21532, EJB05_39264
